Organism: Erigeron canadensis
Source: MapMan bin assignment (PLAZA 5.0)

Sensing and signalling (20):
ECA194G0005, ECA232G1106, ECA232G1184, ECA232G4528, ECA233G3632, ECA233G4400, ECA233G4487, ECA233G4680, ECA234G0274, ECA234G3764, ECA240G1816, ECA246G0338, ECA246G1040, ECA246G1978, ECA246G2763, ECA246G3097, ECA246G3465, ECA246G5330, ECA247G1792, ECA248G2638

MapMan bin: External stimuli response > gravity
Identifier: 26.3
Parent bin: External stimuli response
Child terms with annotated genes: External stimuli response > gravity > sensing and signalling (20)
